Pathway: Streptomycin biosynthesis - Streptomyces phaeolivaceus
KEGG pathway sphv00521
Organism: Streptomyces phaeolivaceus (Prokaryotes > Bacteria > Actinomycetota > Streptomyces)
The steps and any description are KEGG's general ones. This genome's genes are matched to them by orthology.
Class: Metabolism > Biosynthesis of other secondary metabolites

Streptomycin is an aminocyclitol-aminoglycoside antibiotic produced by Streptomyces griseus. Streptomycin consists of aminocyclitol (streptidine), 6-deoxyhexose (streptose), and N-methyl-L-glucosamine moieties, which are formed by independent biosynthetic pathways. All of the moieties are derived from D-glucose. The streptidine moiety is synthesized via myo-inositol, which is then oxidized at C-1 and transaminated to give scyllo-inosamine. After phosphorylation, the compound is transamidinated by arginine. The same procedure is repeated at the C-3 position. The streptose moiety is made from D-glucose via a dTDP-glucose pathway. The exact biosynthetic route for the N-methyl-L-glucosamine moiety is unknown, though the biosynthetic gene cluster have been proposed.

dTDP-L-Rha biosynthesis, Glc-1P => dTDP-L-Rha (module M00793, complete in this genome)
1) D-Glucose 1-phosphate => dTDP-glucose. dTTP + D-Glucose 1-phosphate <=> Diphosphate + dTDP-glucose (R02328, EC 2.7.7.24). Catalysed by glucose-1-phosphate thymidylyltransferase: rfbA (F9278_28170).
2) dTDP-glucose => dTDP-4-oxo-6-deoxy-D-glucose. dTDP-glucose <=> dTDP-4-oxo-6-deoxy-D-glucose + H2O (R06513, EC 4.2.1.46). Catalysed by dTDP-glucose 4,6-dehydratase: rfbB (F9278_28145).
3) dTDP-4-oxo-6-deoxy-D-glucose <=> dTDP-4-dehydro-beta-L-rhamnose (R06514, EC 5.1.3.13). Catalysed by dTDP-4-dehydrorhamnose 3,5-epimerase: rfbC (F9278_28135).
4) dTDP-4-dehydro-beta-L-rhamnose => dTDP-L-rhamnose. dTDP-L-rhamnose + NADP+ <=> dTDP-4-dehydro-beta-L-rhamnose + NADPH + H+ (R02777, EC 1.1.1.133). Catalysed by dTDP-4-dehydrorhamnose reductase: rfbD (F9278_28140).

Further reactions
- D-Glucose 1-phosphate <=> D-Glucose 6-phosphate (R08639, EC 5.4.2.2). Catalysed by phosphoglucomutase: F9278_44580.
- D-Glucose 6-phosphate <=> 1D-myo-Inositol 3-phosphate (R07324, EC 5.5.1.4). Catalysed by myo-inositol-1-phosphate synthase: F9278_24450, F9278_39915.
- 1D-myo-Inositol 3-phosphate => myo-Inositol. 1D-myo-Inositol 3-phosphate + H2O <=> myo-Inositol + Orthophosphate (R01187, EC 3.1.3.25). Catalysed by myo-inositol-1(or 4)-monophosphatase: F9278_36915.
- myo-Inositol => 2,4,6/3,5-Pentahydroxycyclohexanone. myo-Inositol + NAD+ <=> 2,4,6/3,5-Pentahydroxycyclohexanone + NADH + H+ (R01183, EC 1.1.1.18). Catalysed by myo-inositol 2-dehydrogenase / D-chiro-inositol 1-dehydrogenase: F9278_39185, F9278_40020.
- D-Glucose => D-Glucose 6-phosphate. ATP + D-Glucose <=> ADP + D-Glucose 6-phosphate (R00299, EC 2.7.1.2). Catalysed by glucokinase: F9278_03555, F9278_10965, F9278_21435, F9278_39195.

Modules complete in this genome
- dTDP-L-Rha biosynthesis, Glc-1P => dTDP-L-Rha (M00793)
